EMBL GEMs Facklamia miroungae ATCC BAA 466, a genome-scale metabolic model of Facklamia miroungae ATCC BAA 466: subsystems with one or two reactions
The model file names no subsystems; reactions are grouped by the subsystem or pathway that their identifiers have in BiGG, VMH, KEGG or MetaCyc, so a group may be only a fragment of its pathway.

PHAs Metabolism
- (R)-3-Hydroxyhexanoyl-[acyl-carrier protein] + Coenzyme A <=> Acyl carrier protein + (R)-Hydroxyhexanoyl-CoA in the cytosol. 3 Hydroxyacyl ACPCoA Transacylase, no gene assigned.
- 3-Oxohexanoyl-CoA + H+ + Nicotinamide adenine dinucleotide phosphate - reduced <=> Nicotinamide adenine dinucleotide phosphate + (R)-Hydroxyhexanoyl-CoA in the cytosol. 3R  3 Hydroxyacyl CoANADP oxidoreductase (EC 1.1.1.36), no gene assigned.

Benzoate degradation
- Coenzyme A + 3-Oxoadipyl-CoA => Acetyl-CoA + Succinyl-CoA in the cytosol. 3-oxoadipyl-CoA thiolase (EC 2.3.1.174), encoded by WP_090289857.1 or WP_090289975.1.

Aminosugars metabolism
- N-Acetyl-D-glucosamine 6-phosphate <=> N-Acetyl-D-glucosamine 1-phosphate in the cytosol. Phosphoacetylglucosamine mutase (EC 5.4.2.3), no gene assigned.

Fatty Acid Degradation
- H+ + Trans-Hex-2-enoyl-CoA + Nicotinamide adenine dinucleotide - reduced => Hexanoyl-CoA (n-C6:0CoA) + Nicotinamide adenine dinucleotide in the cytosol. Acyl-CoA dehydrogenase (hexanoyl-CoA) (EC 1.3.1.44), no gene assigned.

Alternate Carbon, Butanediol Metabolism
- Coenzyme A + Nicotinamide adenine dinucleotide + R Acetoin => Acetaldehyde + Acetyl-CoA + H+ + Nicotinamide adenine dinucleotide - reduced in the cytosol. Acetoin dehydrogenase, no gene assigned.

Nucleotide Metabolism
- AMP + Inorganic triphosphate <=> ADP + Diphosphate in the cytosol. Adenylate kinase (Inorganic triphosphate) (EC 2.7.4.3), encoded by WP_090289498.1.
- H+ + H2O + 5-Methylcytosine <=> Ammonium + Thymine in the cytosol. 5-Methylcytosine aminohydrolase (EC 3.5.4.1), encoded by WP_090289813.1.

Nucleotides
- DAMP + DATP <=> 2 DADP in the cytosol. Adenylate kinase (d form), encoded by WP_090289498.1.

Purine metabolism (De novo)
- 5-amino-1-(5-phospho-D-ribosyl)imidazole + ATP + CO2 + H2O => 5-amino-1-(5-phospho-D-ribosyl)imidazole-4-carboxylate + ADP + 2 H+ + Phosphate in the cytosol. Phosphoribosylaminoimidazole carboxylase  ATP dependent, encoded by WP_090288830.1 and WP_090288831.1.

Histidine metabolism
- Allantoate + H2O <=> (-)-Ureidoglycolate + Urea in the cytosol. Allantoate amidinohydrolase  reversible (EC 3.5.3.4), encoded by WP_090290442.1.
- ATP + Alpha-D-Ribose 5-phosphate <=> AMP + H+ + 5-Phospho-alpha-D-ribose 1-diphosphate in the cytosol. Phosphoribosylpyrophosphate synthetase (EC 2.7.6.1), encoded by WP_090289724.1.

Purine metabolism
- Allantoin [extracellular space] + H+ [extracellular space] <=> Allantoin [cytosol] + H+ [cytosol]. Allantoin transport in via proton symport, encoded by WP_090290443.1.
- ATP + Deoxyadenosine => ADP + DAMP + H+ in the cytosol. Deoxyadenosine kinase (EC 2.7.1.76), encoded by WP_090288884.1.

Aromatic Compound degradation
- ATP + Coenzyme A + 4 H+ + Benzoate => AMP + Diphosphate + Benzoyl-CoA in the cytosol. Benzoate CoA ligase (EC 6.2.1.25), no gene assigned.
- Coenzyme A + 4 H+ + O-Succinylbenzoyl-CoA <=> Succinyl-CoA + Benzoyl-CoA in the cytosol. Benzoylsuccinyl-CoA thiolase, no gene assigned.

Secondary transporters
- H+ [extracellular space] + Chorismate [extracellular space] <=> Chorismate [cytosol] + H+ [cytosol]. Chorismate transport inout via proton symport, no gene assigned.

Other Amino Acid Metabolism
- D-Alanine + H2O + O2 => Hydrogen peroxide + Ammonium + Pyruvate in the cytosol. D amino acid oxidase (EC 1.4.3.3), encoded by WP_090289760.1.

Glycerolipid metabolism
- ATP + Dihydroxyacetone => ADP + Dihydroxyacetone phosphate + H+ in the cytosol. Dihydroxyacetone kinase (EC 2.7.1.29), encoded by WP_090289403.1.

Folate biosynthesis
- Dihydroneopterin => Glycolaldehyde + 2 Amino 4 hydroxy 6 hydroxymethyl 7 8 dihydropteridine in the cytosol. Dihydroneopterin aldolase, encoded by WP_090289051.1 or WP_090289100.1.

Phenylacetyl-CoA pathway
- Coenzyme A + 2 H2O + 1,2-Dihydroxy-1,2-dihydrophenylacetyl-CoA => (3S)-3-Hydroxyadipyl-CoA + Acetyl-CoA + H+ + H2 in the cytosol. 1,2-Dihydroxy-1,2-dihydrophenylacetyl-CoA Hydratase/Isomerase/Ketothiolase complex, no gene assigned.

Tetrahydrobiopterin
- H+ + Nicotinamide adenine dinucleotide - reduced + 6,7-Dihydrobiopterin => Nicotinamide adenine dinucleotide + Tetrahydrobiopterin in the cytosol. 6,7-dihydropteridine reductase (EC 1.5.1.34), encoded by WP_090290310.1.

Polyprenyl Metabolism
- Farnesyl diphosphate + 7 Isopentenyl diphosphate => 7 Diphosphate + All trans Decaprenyl diphosphate in the cytosol. Decaprenyl synthase (EC 2.5.1.91), no gene assigned.
- Isopentenyl diphosphate + All trans Decaprenyl diphosphate => Diphosphate + Undecaprenyl diphosphate in the cytosol. Undecaprenyl-diphosphate synthase, encoded by WP_090288814.1.

Fatty acid activation
- ATP + Coenzyme A + Octadecenoate (n-C18:1) => AMP + Octadecenoyl-CoA (n-C18:1CoA) + Diphosphate in the cytosol. Fatty acid  CoA ligase  octadecenoate, no gene assigned.

Glycine, serine and threonine metabolism
- Glycine + H+ + Lipoylprotein => CO2 + S Aminomethyldihydrolipoylprotein in the cytosol. Glycine-cleavage complex (EC 1.4.4.2), encoded by WP_090290059.1 and WP_090290060.1.

One carbon pool by folate
- 5,6,7,8-Tetrahydrofolate + S Aminomethyldihydrolipoylprotein => 5,10-Methylenetetrahydrofolate + Ammonium + Dihydrolipolprotein in the cytosol. Glycine cleavage complex (EC 2.1.2.10), encoded by WP_090290057.1 or (WP_090290057.1 and WP_090290058.1).

Glyoxylate Metabolism
- ATP + (R)-Glycerate => 3-Phospho-D-glycerate + ADP + H+ in the cytosol. Glycerate kinase (EC 2.7.1.31), encoded by WP_090289823.1.

Glycogen Metabolism
- 1124 H2O + Glycogen (n=1500 repeat units) (glc alpha 1,4/6 glc) => 750 D-Glucose + 375 Maltose in the extracellular space. Glycogen hydrolysis by samylases, encoded by WP_090289963.1.

Glyoxylate and dicarboxylate metabolism
- Glycine + H2O + O2 => Glyoxylate + Hydrogen peroxide + Ammonium in the cytosol. Glycine oxidase (EC 1.4.3.19, 1.4.3.3), encoded by WP_090289760.1.
- Glyoxylate + L-Serine <=> Glycine + Hydroxypyruvate in the cytosol. Serine-glyoxilate aminotransferase (EC 2.6.1.45), no gene assigned.

Calvin cycle/Pentose phosphate pathway
- (R)-S-Lactoylglutathione <=> Reduced glutathione + Methylglyoxal in the cytosol. Glyoxalase I; Ni-dependent (EC 4.4.1.5), encoded by WP_090289298.1.
- ATP + D-Ribulose 5-phosphate => ADP + H+ + D-Ribulose 1,5-bisphosphate in the cytosol. Phosphoribulokinase (EC 2.7.1.19), no gene assigned.

Starch and sucrose metabolism
- H2O + Maltose => 2 D-Glucose in the cytosol. Alpha glucosidase (EC 3.2.1.20), encoded by WP_090289951.1.

Mannitol Metabolism
- Nicotinamide adenine dinucleotide + D-Mannitol => D-Fructose + H+ + Nicotinamide adenine dinucleotide - reduced in the cytosol. Mannitol dehydrogenase (fructose) (EC 1.1.1.67), no gene assigned.
- Nicotinamide adenine dinucleotide + D-Mannitol <=> H+ + D-Mannose + Nicotinamide adenine dinucleotide - reduced in the cytosol. Mannitol dehydrogenase (EC 1.1.1.255), no gene assigned.

Nicotinate and nicotinamide metabolism
- H+ + Nicotinate + 5-Phospho-alpha-D-ribose 1-diphosphate => Nicotinate D-ribonucleotide + Diphosphate in the cytosol. NAPRTase (EC 2.4.2.11), encoded by WP_090289721.1.

Biomass and maintenance functions
- ATP + H2O => ADP + H+ + Phosphate in the cytosol. Nucleoside-triphosphatase (ATP) (EC 3.6.4.9), encoded by WP_090288827.1 or WP_090289097.1 or WP_090289535.1.
- ATP + H2O => ADP + H+ + Phosphate in the cytosol. ATP maintenance requirement (EC 3.6.1.15, 3.6.1.3, 3.6.1.5), spontaneous (no gene).

Gluconeogenesis
- H+ + Pyruvate + Lipoamide => CO2 + S-Acetyldihydrolipoamide in the cytosol. Pyruvate dehydrogenase (lipoamide) (EC 1.2.4.1), no gene assigned.
- Coenzyme A + S-Acetyldihydrolipoamide <=> Acetyl-CoA + Dihydrolipoamide in the cytosol. Pyruvate dehydrogenase (dihydrolipoamide) reversible (EC 2.3.1.12), encoded by WP_090289579.1.

TCA cycle
- Nicotinamide adenine dinucleotide + Dihydrolipoamide => H+ + Nicotinamide adenine dinucleotide - reduced + Lipoamide in the cytosol. Pyruvate dehydrogenase (dihydrolipoamide dehydrogenase) reversible (EC 1.8.1.4), encoded by WP_090290213.1.

Phenylalanine metabolism
- H2 + O2 + Phenylacetyl-CoA => 1,2-Dihydroxy-1,2-dihydrophenylacetyl-CoA in the cytosol. Phenylacetyl-CoA oxygenase/reductase, no gene assigned.

Homogentisate Pathway
- O2 + L-Phenylalanine + Tetrahydrobiopterin => H2O + L-Tyrosine + 6,7-Dihydrobiopterin in the cytosol. L-Phenylalanine,tetrahydrobiopterin:oxygen oxidoreductase (4-hydroxylating) Phenylalanine, tyrosine and tryptophan biosynthesis EC:1.14.16.1, no gene assigned.

Respiration
- ATP + Diphosphate => ADP + Inorganic triphosphate in the cytosol. Polyphosphate kinase, encoded by WP_090289473.1 or WP_090289486.1.
- ATP + Phosphate => ADP + Diphosphate in the cytosol. Polyphosphate kinase, encoded by WP_090289486.1.

Raffinose Metabolism
- H2O + Raffinose => D-Fructose + Melibiose in the cytosol. Raffinose hydrolyzing enzyme (EC 3.2.1.26), encoded by WP_090289371.1.

Pentose and glucuronate interconversions
- ATP + D-Ribulose => ADP + H+ + D-Ribulose 5-phosphate in the cytosol. RBK Dr (EC 2.7.1.16, 2.7.1.47), no gene assigned.

Oxidoreduction of electron transfer metabolites
- H+ + Nicotinamide adenine dinucleotide phosphate - reduced + Succinyl-CoA <=> Coenzyme A + Nicotinamide adenine dinucleotide phosphate + Succinic semialdehyde in the cytosol. Succinyl-coA reductase (NADPH) (EC 1.2.1.76), no gene assigned.

FUM transport
- Succinate [cytosol] + Fumarate [extracellular space] <=> Fumarate [cytosol] + Succinate [extracellular space]. Succinate:fumarate antiporter, no gene assigned.

Lipopolysaccharide biosynthesis
- DTDP-L-rhamnose + Nicotinamide adenine dinucleotide phosphate <=> DTDP-4-dehydro-6-deoxy-L-mannose + H+ + Nicotinamide adenine dinucleotide phosphate - reduced in the cytosol. DTDP-4-dehydrorhamnose reductase (EC 1.1.1.133), encoded by WP_090288958.1.

Glycine, serine, alanine, and threonine metabolism
- L-Allo-threonine => Acetaldehyde + Glycine in the cytosol. L-allo-Threonine Aldolase (EC 4.1.2.5), encoded by WP_090290109.1.
- L-Threonine => Acetaldehyde + Glycine in the cytosol. Threonine aldolase (EC 4.1.2.5), encoded by WP_090290109.1.

ATP-driven transport
- ATP [cytosol] + H2O [cytosol] + L-Threonine [extracellular space] => ADP [cytosol] + H+ [cytosol] + Phosphate [cytosol] + L-Threonine [cytosol]. L-threonine transport via ABC system, no gene assigned.

Tryptophan metabolism
- 2-Oxoglutarate + L-Tryptophan <=> L-Glutamate + Indolepyruvate in the cytosol. Tryptophan transaminase (EC 2.6.1.27), encoded by WP_090289838.1.

Sulfur metabolism
- 2 Reduced glutathione + Thiosulfate <=> Oxidized glutathione + Hydrogen sulfide + Sulfite in the cytosol. Thiosulfate Reductase (EC 2.8.1.3), no gene assigned.